L-threonine biosynthesis

Organism: Daucus carota subsp. Sativus
Source: CarrotCyc enzyme list, placed on PMN pathways by enzyme name (computationally predicted pathway/genome database)

Reaction steps:
1. L-homoserine + ATP => H+ + O-phospho-L-homoserine + ADP (EC 2.7.1.39; HOMOSERKIN-RXN)
   enzyme: homoserine kinase, encoded by DCAR_006270
2. O-phospho-L-homoserine + H2O => phosphate + L-threonine (EC 4.2.3.1; THRESYN-RXN)
   enzyme: threonine synthase, encoded by DCAR_007633

Genes (2): DCAR_006270, DCAR_007633

Identifier: HOMOSER-THRESYN-PWY
Pathway class: L-threonine Biosynthesis
Part of: superpathway of L-threonine biosynthesis; superpathway of L-isoleucine biosynthesis I; superpathway of L-lysine, L-threonine and L-methionine biosynthesis II
Linked pathways: L-threonine -> L-isoleucine biosynthesis I (from threonine); L-homoserine -> L-homoserine biosynthesis
Evidence in the reference record: experimental

Summary (from the reference record of this pathway):
General Background: The amino-acid L-aspartate is central to the synthesis of several other amino-acids (see superpathway of lysine, threonine and methionine biosynthesis II), amongst those is L-threonine. Although the pathway presented here starts from L-homoserine, the branch point in aspartate metabolism leading to threonine is O-phospho-L-homoserine. The conversion of L-homoserine into L-threonine involves two enzymes: homoserine kinase and threonine synthase. Both of these steps are catalyzed in the chloroplast.
